One subsystem of EMBL GEMs Leptonema illini DSM 21528, a genome-scale metabolic model of Leptonema illini DSM 21528: 10 reactions and 1 gene.
The model file names no subsystems; reactions are grouped by the subsystem or pathway that their identifiers have in BiGG, VMH, KEGG or MetaCyc, so a group may be only a fragment of its pathway.

- (R)-3-Hydroxydecanoyl-[acyl-carrier protein] + CoA <=> Acyl carrier protein + (R)-Hydroxydecanoyl-CoA in the cytosol. 3 Hydroxyacyl ACPCoA Transacylase, no gene assigned.
- (R)-3-Hydroxydodecanoyl-[acyl-carrier protein] + CoA <=> Acyl carrier protein + (R)-3-Hydroxydodecanoyl-CoA in the cytosol. 3 Hydroxyacyl ACPCoA Transacylase, no gene assigned.
- (R)-3-Hydroxytetradecanoyl-[acyl-carrier protein] + CoA <=> Acyl carrier protein + (R)-3-hydroxytetradecanoyl-coa in the cytosol. 3 Hydroxyacyl ACPCoA Transacylase, no gene assigned.
- (R)-3-Hydroxyhexanoyl-[acyl-carrier protein] + CoA <=> Acyl carrier protein + (R)-Hydroxyhexanoyl-CoA in the cytosol. 3 Hydroxyacyl ACPCoA Transacylase, no gene assigned.
- (R)-3-Hydroxyoctanoyl-[acyl-carrier protein] + CoA <=> Acyl carrier protein + (R)-Hydroxyoctanoyl-CoA in the cytosol. 3 Hydroxyacyl ACPCoA Transacylase, no gene assigned.
- 3-Oxooctanoyl-CoA + H+ + NADPH <=> NADP+ + (R)-Hydroxyoctanoyl-CoA in the cytosol. 3R  3 Hydroxyacyl CoANADP oxidoreductase (EC 1.1.1.36), encoded by WP_002772983.1.
- 3-Oxohexanoyl-CoA + H+ + NADPH <=> NADP+ + (R)-Hydroxyhexanoyl-CoA in the cytosol. 3R  3 Hydroxyacyl CoANADP oxidoreductase (EC 1.1.1.36), encoded by WP_002772983.1.
- 3-Oxotetradecanoyl-CoA + H+ + NADPH <=> NADP+ + (R)-3-hydroxytetradecanoyl-coa in the cytosol. 3R  3 Hydroxyacyl CoANADP oxidoreductase (EC 1.1.1.36), encoded by WP_002772983.1.
- 3-Oxododecanoyl-CoA + H+ + NADPH <=> NADP+ + (R)-3-Hydroxydodecanoyl-CoA in the cytosol. R  Hydroxyacyl CoANADP oxidoreductase, encoded by WP_002772983.1.
- 3-Oxodecanoyl-CoA + H+ + NADPH <=> NADP+ + (R)-Hydroxydecanoyl-CoA in the cytosol. 3R  3 Hydroxyacyl CoANADP oxidoreductase (EC 1.1.1.36), encoded by WP_002772983.1.

Subsystem: PHAs Metabolism